7-cyano-7-deazaguanine biosynthesis in Rhodoplanes roseus

Class: Purine metabolism. Proteins placed by automatic annotation (unreviewed entries).

Member: 6-carboxytetrahydropterin synthase (EC 4.1.2.50). Genes: CH341_28530 (A0A327KKK8)
  7,8-dihydroneopterin 3'-triphosphate + H2O = 6-carboxy-5,6,7,8-tetrahydropterin + triphosphate + acetaldehyde + 2 H(+) [RHEA:27966]
Member: 7-cyano-7-deazaguanine synthase (EC 6.3.4.20). Genes: queC (CH341_29225, A0A327KHR8)
  7-carboxy-7-carbaguanine + NH4(+) + 2 ATP = 7-cyano-7-carbaguanine + 2 AMP + 2 diphosphate + 2 H(+) [RHEA:27982]
